A KEGG organism pathway
Organism: Tachyglossus aculeatus (Australian echidna) (Eukaryotes > Animals > Mammals > Monotremata)
Derived from the reference map by orthology, which does not show that the pathway is active here.
Only part of this genome's gene assignments is listed here.

[Genes]
* CXCR4 (119932284): C-X-C chemokine receptor type 4 [K04189]
* CD4 (119946630): T-cell surface glycoprotein CD4 [K06454]
* 119919786: C-type lectin domain family 4 member L/M [K06563]

The pathway described above: Virion - Human immunodeficiency virus - Tachyglossus aculeatus (Australian echidna)
KEGG pathway tacu03260
Class: Genetic Information Processing > Information processing in viruses
